One subsystem of AGORA2 Cronobacter sakazakii ES15, a genome-scale metabolic model of Cronobacter sakazakii ES15, version 2.01: 27 reactions and 48 genes.

- 2-Dehydro-3-deoxy-L-pentonate <-> glycolaldehyde + Pyruvate in the cytosol. 2-dehydro-3-deoxy-D-pentonate aldolase, encoded by WP_014729923.1.
- 2-Dehydro-3-deoxy-D-fuconate <-> (R)-lactaldehyde + Pyruvate in the cytosol. 2-Dehydro-3-deoxy-D-fuconate glycolaldehyde, encoded by WP_014729923.1.
- D-ribulose 5-phosphate(2-) <-> D-Arabinose 5-phosphate in the cytosol. arabinose-5-phosphate isomerase (EC 5.3.1.13), encoded by ES15_RS17725 or ES15_RS02290.
- D-Arabinose + ATP <-> ADP + D-Arabinose 5-phosphate + H+ in the cytosol. ATP:D-arabinose 5-phosphotransferase, encoded by ES15_RS19505.
- D-Altronate -> 2-Dehydro-3-deoxy-D-gluconate + H2O in the cytosol. altronate hydrolase (EC 4.2.1.7), encoded by WP_014729723.1 or ES15_RS17305.
- 2-Dehydro-3-deoxy-D-gluconate + ATP -> 2-Dehydro-3-deoxy-D-gluconate 6-phosphate + ADP + H+ in the cytosol. 2-dehydro-3-deoxygluconokinase (EC 2.7.1.178, 2.7.1.45), encoded by ES15_RS00885.
- 2-Dehydro-3-deoxy-D-gluconate + NAD+ <-> 2,5-Diketo-3-deoxy-D-gluconate + H+ + NADH in the cytosol. 2-deoxy-D-gluconate 3-dehydrogenase, encoded by ES15_RS03625 or WP_014728120.1 or ES15_RS11480 or WP_014729080.1.
- L-arabinose <-> L-Ribulose in the cytosol. L-arabinose isomerase (EC 5.3.1.4), encoded by (ES15_RS16330 or WP_041460897.1) or (ES15_RS05670 or ES15_RS10625 or ES15_RS09395 or WP_014728789.1 or WP_014729620.1 or WP_014728970.1 or ES15_RS14275 or ES15_RS07130).
- 2-Deoxy-D-gluconate + NAD+ <-> 3-Dehydro-2-deoxy-D-gluconate + H+ + NADH in the cytosol. 2-deoxy-D-gluconate 3-dehydrogenase, encoded by ES15_RS03625 or WP_014729080.1 or WP_014728120.1 or ES15_RS11480.
- L-Galactono-1,4-lactone + O2 <-> L-ascorbate + Hydrogen peroxide + H+ in the cytosol. L-Galactono-1,4-lactone:oxygen 3-oxidoreductase, encoded by hemG.
- gamma-D-Galactonolactone + H2O <-> D-Galactonate + H+ in the cytosol. D-Galactono-1,4-lactone hydroxyacylhydrolase, encoded by WP_014729550.1.
- ATP + D-Galacturonate <-> ADP + D-Galacturonate 1-phosphate in the cytosol. ATP:D-galacturonate 1-phosphotransferase, encoded by udk.
- D-glucuronate <-> D-Fructuronate in the cytosol. glucuronate isomerase (D-glucuronate) (EC 5.3.1.12), encoded by WP_014729724.1 or ES15_RS17310.
- D-Mannonate + NAD+ <-> D-Fructuronate + H+ + NADH in the cytosol. Mannonate oxidoreductase (EC 1.1.1.57), encoded by ES15_RS06660 or ES15_RS09755 or WP_014728482.1 or WP_014728832.1.
- D-Galacturonate <-> D-Tagaturonate in the cytosol. glucuronate isomerase (D-galacturonate) (EC 5.3.1.12), encoded by WP_014729724.1 or ES15_RS17310.
- D-Altronate + NAD+ <-> H+ + NADH + D-Tagaturonate in the cytosol. tagaturonate reductase (EC 1.1.1.58), encoded by WP_014728863.1 or ES15_RS09955.
- L-Lyxose -> L-xylulose in the cytosol. Lyxose isomerase (EC 5.3.1.15), no gene assigned.
- ATP + L-xylulose <-> ADP + H+ + L-Xylulose 1-phosphate in the cytosol. Rhamnulokinase (EC 2.7.1.5), encoded by ES15_RS18950 or WP_014729848.1.
- L-Xylulose 1-phosphate -> Dihydroxyacetone phosphate + glycolaldehyde in the cytosol. Rhamnulose-1-phosphate aldolase (xylulose-1-phosphate) (EC 4.1.2.19), no gene assigned.
- D-Mannonate -> 2-Dehydro-3-deoxy-D-gluconate + H2O in the cytosol. D-mannonate hydrolyase (EC 4.2.1.8), encoded by ES15_RS06665 or WP_014728483.1.
- ATP + D-ribulose 5-phosphate(2-) <-> ADP + H+ + D-Ribulose 1,5-bisphosphate in the cytosol. ATP:D-ribulose-5-phosphate 1-phosphotransferase (EC 2.7.1.19), encoded by CsakCS931_RS17770 or ES15_RS16710.
- L-Ribulose 5-phosphate <-> L-Xylulose 5-phosphate in the cytosol. L-ribulose-5-phosphate 3-epimerase (EC 5.1.3.22, 5.-.-.-), encoded by 1138308.5.285_38.peg.
- L-Ribulose 5-phosphate <-> D-xylulose 5-phosphate(2-) in the cytosol. L-ribulose-phosphate 4-epimerase (EC 5.1.3.4), encoded by ES15_RS16335 or araD.
- Uridine 5-diphospho-beta-(4-deoxy-4-formamido-L-arabinose) + Undecaprenyl phosphate <-> Undecaprenyl phosphate alpha-L-Ara4FN + UDP in the cytosol. UDP-4-deoxy-4-formamido-L-arabinose:undecaprenyl-phosphate 4-deoxy-4-formamido-L-arabinosyltransferase, encoded by ES15_RS01570.
- UDPglucose <-> H2O + UDP-4-dehydro-6-deoxy-D-glucose in the cytosol. UDP-glucose 4,6-hydro-lyase (UDP-4-dehydro-6-deoxy-D-glucose-forming), encoded by ES15_RS06665 or WP_014728483.1.
- H2O + 2 NAD+ + UDPglucose <-> 3 H+ + 2 NADH + UDP-D-glucuronate in the cytosol. UDPglucoseNAD+ oxidoreductase (EC 1.1.1.22), encoded by ES15_RS08910 or CsakCS931_RS04855.
- aldehydo-D-xylose <-> D-xylulose in the cytosol. xylose isomerase (EC 5.3.1.5), encoded by (ES15_RS00695 or xylA) or (ES15_RS01995 or WP_004387524.1).

Subsystem: Pentose and glucuronate interconversions